DNA replication in Chryseobacterium salivictor

Class: Genetic information processing. Proteins placed by automatic annotation (unreviewed entries).

Other members. Genes: nrdB (NBC122_00437, A0A4P6ZCP8)
